AGORA2 Natranaerovirga pectinivora DSM 24629: Methionine and cysteine metabolism
Organism: Natranaerovirga pectinivora DSM 24629
19 reactions and 18 genes.
Reactions are grouped by the subsystem they have in other AGORA2 strains.

1. Adenosylhomocysteinase (AHC), EC 3.3.1.1
   S-Adenosyl-L-homocysteine + H2O ⇌ Adenosine + L-homocysteine  (cytoplasm)
   Genes: Natranaerovirga_pectinivora_DSM_24629__.RAST.CDS.1297

2. O-Acetyl-L-homoserine acetate-lyase (AHSERL3), EC 2.5.1.49
   O-Acetyl-L-homoserine + Reduced thioredoxin + thiosulfate(2-) ⇌ Acetate + H+ + L-homocysteine + Sulfite + Oxidized thioredoxin  (cytoplasm)
   Genes: Natranaerovirga_pectinivora_DSM_24629__.RAST.CDS.1916 or Natranaerovirga_pectinivora_DSM_24629__.RAST.CDS.2300

3. cysteine synthase (Thiosulfate) (CYSS3r), EC 2.5.1.47
   O-Acetyl-L-serine + Reduced thioredoxin + thiosulfate(2-) ⇌ Acetate + L-cysteine + H+ + Sulfite + Oxidized thioredoxin  (cytoplasm)
   Genes: Natranaerovirga_pectinivora_DSM_24629__.RAST.CDS.1169 or Natranaerovirga_pectinivora_DSM_24629__.RAST.CDS.1915

4. Cysteine Desulfhydrase (CYSDS), EC 4.4.1.1
   L-cysteine + H2O → Hydrogen sulfide + Ammonium + Pyruvate  (cytoplasm)
   Genes: Natranaerovirga_pectinivora_DSM_24629__.RAST.CDS.1498

5. O-acetylhomoserine (thiol)-lyase (AHSERL2), EC 2.5.1.49
   O-Acetyl-L-homoserine + Hydrogen sulfide → Acetate + H+ + L-homocysteine  (cytoplasm)
   Genes: Natranaerovirga_pectinivora_DSM_24629__.RAST.CDS.1916 or Natranaerovirga_pectinivora_DSM_24629__.RAST.CDS.2300

6. 5-MethyltetrahydrofolateL-homocysteine S-methyltransferase (METSr), EC 2.1.1.13
   5-Methyltetrahydrofolate + L-homocysteine ⇌ H+ + L-methionine + 5,6,7,8-Tetrahydrofolate  (cytoplasm)
   Genes: Natranaerovirga_pectinivora_DSM_24629__.RAST.CDS.889

7. Methionine Adenosyltransferase (METAT), EC 2.5.1.6
   ATP + H2O + L-methionine → S-Adenosyl-L-methionine + phosphate + Diphosphate  (cytoplasm)
   Genes: Natranaerovirga_pectinivora_DSM_24629__.RAST.CDS.2144

8. L-methionine-S-oxide reductase, reversible (METSOXR1r), EC 1.8.4.13, 1.8.4.14
   L-Methionine Sulfoxide + Reduced thioredoxin ⇌ H2O + L-methionine + Oxidized thioredoxin  (cytoplasm)
   Genes: Natranaerovirga_pectinivora_DSM_24629__.RAST.CDS.863

9. cysteine synthase (CYSS), EC 2.5.1.47
   O-Acetyl-L-serine + Hydrogen sulfide → Acetate + L-cysteine + H+  (cytoplasm)
   Genes: Natranaerovirga_pectinivora_DSM_24629__.RAST.CDS.1915 or Natranaerovirga_pectinivora_DSM_24629__.RAST.CDS.1169 or Natranaerovirga_pectinivora_DSM_24629__.RAST.CDS.649

10. O-Acetyl-L-homoserine succinate-lyase (adding cysteine) (METB1), EC 2.5.1.48
   O-Acetyl-L-homoserine + L-cysteine → Acetate + L-cystathionine + H+  (cytoplasm)
   Genes: Natranaerovirga_pectinivora_DSM_24629__.RAST.CDS.1499

11. cystathionine b-lyase (CYSTL), EC 4.4.1.8
   L-cystathionine + H2O → L-homocysteine + Ammonium + Pyruvate  (cytoplasm)
   Genes: Natranaerovirga_pectinivora_DSM_24629__.RAST.CDS.1498

12. O-succinylhomoserine lyase reversible (SHSL1r), EC 4.2.99.9
   L-cysteine + O-Succinyl-L-homoserine ⇌ L-cystathionine + H+ + Succinate  (cytoplasm)
   Genes: Natranaerovirga_pectinivora_DSM_24629__.RAST.CDS.1499

13. O-succinylhomoserine lyase (H2S), irreversible (SHSL2), EC 4.2.99.9
   Hydrogen sulfide + O-Succinyl-L-homoserine → H+ + L-homocysteine + Succinate  (cytoplasm)
   Genes: Natranaerovirga_pectinivora_DSM_24629__.RAST.CDS.1916 or Natranaerovirga_pectinivora_DSM_24629__.RAST.CDS.2300

14. S-adenosylhomocysteine nucleosidase reversible (AHCYSNS_r), EC 3.2.2.9
   S-Adenosyl-L-homocysteine + H2O ⇌ Adenine + S-Ribosyl-L-homocysteine  (cytoplasm)
   Genes: Natranaerovirga_pectinivora_DSM_24629__.RAST.CDS.2656 and Natranaerovirga_pectinivora_DSM_24629__.RAST.CDS.2656

15. S-ribosylhomocysteine cleavage enzyme (RHCCE), EC 4.4.1.21
   S-Ribosyl-L-homocysteine → 4,5-dihydroxy-2,3-pentanedione + L-homocysteine  (cytoplasm)
   Genes: Natranaerovirga_pectinivora_DSM_24629__.RAST.CDS.51

16. homoserine O-succinyltransferase (HSST), EC 2.3.1.46
   L-homoserine + Succinyl-CoA → CoA + O-Succinyl-L-homoserine  (cytoplasm)
   Genes: Natranaerovirga_pectinivora_DSM_24629__.RAST.CDS.1139

17. O-succinylhomoserine lyase (elimination) (SHSL4)
   H2O + O-Succinyl-L-homoserine → 2-Oxobutanoate + H+ + Ammonium + Succinate  (cytoplasm)
   Genes: Natranaerovirga_pectinivora_DSM_24629__.RAST.CDS.1499

18. Serine acetyltransferase (EC 2.3.1.30) (SERATi)
   Acetyl-CoA + L-serine → O-Acetyl-L-serine + CoA  (cytoplasm)
   Genes: Natranaerovirga_pectinivora_DSM_24629__.RAST.CDS.1436 or Natranaerovirga_pectinivora_DSM_24629__.RAST.CDS.2561

19. L-Serine Ammonia-Lyase Ec:4.3.1.17 (r0060)
   L-serine → Ammonium + Pyruvate  (cytoplasm)
   Genes: Natranaerovirga_pectinivora_DSM_24629__.RAST.CDS.2831 and Natranaerovirga_pectinivora_DSM_24629__.RAST.CDS.2830